Organism: Halopseudomonas bauzanensis. Proteins placed by automatic annotation (unreviewed entries).

Sub-pathway: acetoacetate from (S)-3-hydroxy-3-methylglutaryl-CoA
Step 1 of 1: hydroxymethylglutaryl-CoA lyase (EC 4.1.3.4). Genes: SAMN04487855_2192 (A0A1H9U8B0), SAMN04487855_2959 (A0A1H9VRN2)
  (3S)-3-hydroxy-3-methylglutaryl-CoA = acetoacetate + acetyl-CoA [RHEA:24404]

Pathway: (S)-3-hydroxy-3-methylglutaryl-CoA degradation (metabolic intermediate metabolism) in Halopseudomonas bauzanensis.
